Lipoprotein biosynthesis (signal peptide cleavage) in Pseudovibrio exalbescens

Class: Protein modification. Proteins placed by automatic annotation (unreviewed entries).

Other members. Genes: lspA (A3843_17455, A0A1U7JD74)
